Oxalate degradation in Burkholderia plantarii

Class: Metabolic intermediate degradation. Proteins placed by automatic annotation (unreviewed entries).

Sub-pathway: CO(2) and formate from oxalate
Step 1 of 2: formyl-CoA transferase (EC 2.8.3.16). Genes: frc (BGL_2c10900, A0A0B6S0I9)
  formyl-CoA + oxalate = oxalyl-CoA + formate [RHEA:16545]
